L-cysteine biosynthesis in Clostridium collagenovorans DSM 3089

Class: Amino-acid biosynthesis. Proteins placed by automatic annotation (unreviewed entries).

Sub-pathway: L-cysteine from L-serine
Step 1 of 2: serine O-acetyltransferase (EC 2.3.1.30). Genes: SAMN02745196_02808 (A0A1M5YC15)
  L-serine + acetyl-CoA = O-acetyl-L-serine + CoA [RHEA:24560]
Step 2 of 2: cysteine synthase (EC 2.5.1.47). Genes: SAMN02745196_02809 (A0A1M5YC00)
  O-acetyl-L-serine + hydrogen sulfide = L-cysteine + acetate [RHEA:14829]
